Organism: Toxocara canis. Proteins placed by automatic annotation (unreviewed entries).

Member: glycine hydroxymethyltransferase (EC 2.1.2.1). Genes: mel-32 (Tcan_07409, A0A0B2W560)
  (6R)-5,10-methylene-5,6,7,8-tetrahydrofolate + glycine + H2O = (6S)-5,6,7,8-tetrahydrofolate + L-serine [RHEA:15481]
Member: methylenetetrahydrofolate reductase (NADPH) (EC 1.5.1.53); methylenetetrahydrofolate reductase [NAD(P)H] (EC 1.5.1.20). Genes: C06A8.1 (Tcan_04763, A0A0B2W4Y1)
  (6S)-5-methyl-5,6,7,8-tetrahydrofolate + NADP(+) = (6R)-5,10-methylene-5,6,7,8-tetrahydrofolate + NADPH + H(+) [RHEA:19817]
Member: methenyltetrahydrofolate cyclohydrolase (EC 3.5.4.9); formate--tetrahydrofolate ligase (EC 6.3.4.3). Genes: MTHFD1 (Tcan_13651, A0A0B2VQD6), A0A183U1K5
  (6R)-5,10-methenyltetrahydrofolate + H2O = (6R)-10-formyltetrahydrofolate + H(+) [RHEA:23700]
  (6S)-5,6,7,8-tetrahydrofolate + formate + ATP = (6R)-10-formyltetrahydrofolate + ADP + phosphate [RHEA:20221]
Other members. Genes: A0A183TXW6, A0A183U4M9, A0A183U9N4, A0A183V8B8, A0A183VE02

Pathway: tetrahydrofolate interconversion (one-carbon metabolism) in Toxocara canis.
